Pentose phosphate pathway in Phenylobacterium soli

Class: Carbohydrate degradation. Proteins placed by automatic annotation (unreviewed entries).

Sub-pathway: D-ribose 5-phosphate from D-ribulose 5-phosphate (non-oxidative stage)
Step 1 of 1: ribose-5-phosphate isomerase (EC 5.3.1.6). Genes: rpiA (DJ017_15275, A0A328AN69)
  aldehydo-D-ribose 5-phosphate = D-ribulose 5-phosphate [RHEA:14657]

Sub-pathway: D-glyceraldehyde 3-phosphate and beta-D-fructose 6-phosphate from D-ribose 5-phosphate and D-xylulose 5-phosphate (non-oxidative stage)
Step 2 of 3: transaldolase (EC 2.2.1.2). Genes: fsa (DJ017_03885, A0A328AGT4)
  D-sedoheptulose 7-phosphate + D-glyceraldehyde 3-phosphate = D-erythrose 4-phosphate + beta-D-fructose 6-phosphate [RHEA:17053]

Sub-pathway: D-ribulose 5-phosphate from D-glucose 6-phosphate (oxidative stage)
Step 1 of 3: glucose-6-phosphate dehydrogenase (NADP(+)) (EC 1.1.1.49); glucose-6-phosphate dehydrogenase [NAD(P)(+)] (EC 1.1.1.363). Genes: zwf (DJ017_04320, A0A328AH21)
  D-glucose 6-phosphate + NADP(+) = 6-phospho-D-glucono-1,5-lactone + NADPH + H(+) [RHEA:15841]
Step 2 of 3: 6-phosphogluconolactonase (EC 3.1.1.31). Genes: pgl (DJ017_04350, A0A328AG18)
  6-phospho-D-glucono-1,5-lactone + H2O = 6-phospho-D-gluconate + H(+) [RHEA:12556]
